AGORA2 Corynebacterium coyleae UMB0147 16933 8 1 1: Pentose phosphate pathway
Organism: Corynebacterium coyleae UMB0147 16933 8 1 1
15 reactions and 11 genes.

- ATP + 2-deoxy-D-ribose → 2-deoxy-D-ribose 5-phosphate(2-) + ADP + H+ in the cytosol. Deoxyribokinase (EC 2.7.1.15), encoded by CYJ45_RS07900.
- beta-D-glucose 6-phosphate + NADP+ ⇌ 6-phospho-D-glucono-1,5-lactone + H+ + NADPH in the cytosol. beta-D-Glucose-6-phosphateNADP+ 1-oxoreductase (EC 1.1.1.49), encoded by CYJ45_RS03330.
- 6-phospho-D-glucono-1,5-lactone + H2O → 6-Phospho-D-gluconate + H+ in the cytosol. 6-Phosphogluconolactonase (EC 3.1.1.31), encoded by CYJ45_RS03320.
- 6-Phospho-D-gluconate + NADP+ → CO2 + NADPH + D-ribulose 5-phosphate(2-) in the cytosol. Phosphogluconate Dehydrogenase (EC 1.1.1.351, 1.1.1.44), encoded by CYJ45_RS03770.
- D-ribulose 5-phosphate(2-) ⇌ D-xylulose 5-phosphate(2-) in the cytosol. Ribulose 5-Phosphate 3-Epimerase (EC 5.1.3.1), encoded by CYJ45_RS03250.
- alpha-D-Ribose 5-phosphate + D-xylulose 5-phosphate(2-) ⇌ Glyceraldehyde 3-phosphate + Sedoheptulose 7-phosphate in the cytosol. Transketolase (EC 2.2.1.1), encoded by CYJ45_RS03340.
- Glyceraldehyde 3-phosphate + Sedoheptulose 7-phosphate ⇌ D-Erythrose 4-phosphate + D-Fructose 6-phosphate in the cytosol. Transaldolase (EC 2.2.1.2), encoded by CYJ45_RS03335.
- Sedoheptulose 1,7-bisphosphate ⇌ Dihydroxyacetone phosphate + D-Erythrose 4-phosphate in the cytosol. Sedoheptulose 1,7-bisphosphate D-glyceraldehyde-3-phosphate-lyase (EC 4.1.2.13), encoded by CYJ45_RS09010.
- D-Erythrose 4-phosphate + D-xylulose 5-phosphate(2-) ⇌ D-Fructose 6-phosphate + Glyceraldehyde 3-phosphate in the cytosol. Transketolase (EC 2.2.1.1), encoded by CYJ45_RS03340.
- ATP + Sedoheptulose 7-phosphate → ADP + H+ + Sedoheptulose 1,7-bisphosphate in the cytosol. ATPSedoheptulose 7-phosphate 1-phosphotransferase (EC 2.7.1.11), encoded by CYJ45_RS00515.
- alpha-D-Ribose 5-phosphate ⇌ D-ribulose 5-phosphate(2-) in the cytosol. Ribose-5-Phosphate Isomerase (EC 5.3.1.6), encoded by CYJ45_RS07640.
- 6-Phospho-D-gluconate + NAD+ → CO2 + NADH + D-ribulose 5-phosphate(2-) in the cytosol. phosphogluconate dehydrogenase, NAD-dependent, encoded by CYJ45_RS03770.
- D-Glucose 6-phosphate + NADP+ → 6-phospho-D-glucono-1,5-lactone + H+ + NADPH in the cytosol. glucose 6-phosphate dehydrogenase, encoded by CYJ45_RS03330.
- ATP + D-ribose → ADP + H+ + alpha-D-Ribose 5-phosphate in the cytosol. Ribokinase (EC 2.7.1.15), encoded by CYJ45_RS07900.
- ATP + alpha-D-Ribose 5-phosphate ⇌ AMP + H+ + 5-Phospho-alpha-D-ribose 1-diphosphate in the cytosol. Phosphoribosylpyrophosphate Synthetase (EC 2.7.6.1), encoded by CYJ45_RS01655.